Peptidoglycan biosynthesis in Treponema brennaborense DSM 12168

Class: Cell wall biogenesis. Proteins placed by automatic annotation (unreviewed entries).

Member: D-alanine--D-alanine ligase (EC 6.3.2.4). Genes: ddl (Trebr_1881, F4LIZ1)
  2 D-alanine + ATP = D-alanyl-D-alanine + ADP + phosphate + H(+) [RHEA:11224]
Member: UDP-N-acetylmuramate dehydrogenase (EC 1.3.1.98). Genes: murB (Trebr_1461, F4LNQ0)
  UDP-N-acetyl-alpha-D-muramate + NADP(+) = UDP-N-acetyl-3-O-(1-carboxyvinyl)-alpha-D-glucosamine + NADPH + H(+) [RHEA:12248]
Member: glutamate racemase (EC 5.1.1.3). Genes: murI (Trebr_0918, F4LJF9)
  L-glutamate = D-glutamate [RHEA:12813]
Member: UDP-N-acetylmuramoyl-L-alanine--D-glutamate ligase (EC 6.3.2.9). Genes: murD (Trebr_1882, F4LIZ2)
  UDP-N-acetyl-alpha-D-muramoyl-L-alanine + D-glutamate + ATP = UDP-N-acetyl-alpha-D-muramoyl-L-alanyl-D-glutamate + ADP + phosphate + H(+) [RHEA:16429]
Member: UDP-N-acetylglucosamine 1-carboxyvinyltransferase (EC 2.5.1.7). Genes: murA (Trebr_2244, F4LL79)
  phosphoenolpyruvate + UDP-N-acetyl-alpha-D-glucosamine = UDP-N-acetyl-3-O-(1-carboxyvinyl)-alpha-D-glucosamine + phosphate [RHEA:18681]
Member: UDP-N-acetylmuramate--L-alanine ligase (EC 6.3.2.8). Genes: Trebr_1179 (F4LL10)
  UDP-N-acetyl-alpha-D-muramate + L-alanine + ATP = UDP-N-acetyl-alpha-D-muramoyl-L-alanine + ADP + phosphate + H(+) [RHEA:23372]
Member: peptidoglycan glycosyltransferase (EC 2.4.99.28). Genes: rodA (Trebr_1355, F4LMN2)
  [GlcNAc-(1->4)-Mur2Ac(oyl-L-Ala-gamma-D-Glu-L-Lys-D-Ala-D-Ala)](n)-di-trans,octa-cis-undecaprenyl diphosphate + beta-D-GlcNAc-(1->4)-Mur2Ac(oyl-L-Ala-gamma-D-Glu-L-Lys-D-Ala-D-Ala)-di-trans,octa-cis-undecaprenyl diphosphate = [GlcNAc-(1->4)-Mur2Ac(oyl-L-Ala-gamma-D-Glu-L-Lys-D-Ala-D-Ala)](n+1)-di-trans,octa-cis-undecaprenyl diphosphate + di-trans,octa-cis-undecaprenyl diphosphate + H(+) [RHEA:23708]
Member: UDP-N-acetylmuramoyl-tripeptide--D-alanyl-D-alanine ligase (EC 6.3.2.10). Genes: murF (Trebr_0949, F4LJJ0)
  D-alanyl-D-alanine + UDP-N-acetyl-alpha-D-muramoyl-L-alanyl-gamma-D-glutamyl-meso-2,6-diaminopimelate + ATP = UDP-N-acetyl-alpha-D-muramoyl-L-alanyl-gamma-D-glutamyl-meso-2,6-diaminopimeloyl-D-alanyl-D-alanine + ADP + phosphate + H(+) [RHEA:28374]
Member: undecaprenyldiphospho-muramoylpentapeptide beta-N-acetylglucosaminyltransferase (EC 2.4.1.227). Genes: murG (Trebr_1151, F4LKY2)
  di-trans,octa-cis-undecaprenyl diphospho-N-acetyl-alpha-D-muramoyl-L-alanyl-D-glutamyl-meso-2,6-diaminopimeloyl-D-alanyl-D-alanine + UDP-N-acetyl-alpha-D-glucosamine = di-trans,octa-cis-undecaprenyl diphospho-[N-acetyl-alpha-D-glucosaminyl-(1->4)]-N-acetyl-alpha-D-muramoyl-L-alanyl-D-glutamyl-meso-2,6-diaminopimeloyl-D-alanyl-D-alanine + UDP + H(+) [RHEA:31227]
Other members. Genes: murE (Trebr_1880, F4LIZ0), murJ (Trebr_1959, F4LJD2)
